One subsystem of 16bestgem Pythium ultimum, a genome-scale metabolic model of Globisporangium ultimum: 4 reactions and 13 genes.

reaction | equation | compartment | EC | gene rule | PMID
ATP:dTMP phosphotransferase | ATP + dTMP → ADP + dTDP | cytosol | - | PYU1_T004776 | -
nucleoside diphosphate kinase | ATP + dTDP → dTTP + ADP | cytosol | - | (PYU1_T013203) or (PYU1_T001644) or (PYU1_T000058) or (PYU1_T010956) or (PYU1_T004828) or (PYU1_T007013) or (PYU1_T009159) or (PYU1_T000649) or (PYU1_T013123) or (PYU1_T014407) | -
cytidylate kinase | ATP + dCMP → ADP + dCDP | cytosol | - | (PYU1_T014264) or (PYU1_T010956) or (PYU1_T014407) or (PYU1_T013123) or (PYU1_T004179) | -
nucleoside diphosphate kinase | ATP + dCDP → ADP + dCTP | cytosol | - | (PYU1_T004828) or (PYU1_T007013) or (PYU1_T001644) or (PYU1_T010956) or (PYU1_T013203) or (PYU1_T000058) or (PYU1_T009159) or (PYU1_T000649) or (PYU1_T013123) or (PYU1_T014407) | -

Subsystem: pyrimidine deoxyribonucleotide phosphorylation